One subsystem of 2060067.5 (emmamglass/ProbioticsAndWomensHealth), a genome-scale metabolic model of Chimaeribacter californicus: 20 reactions and 26 genes.
The model file names no subsystems; reactions are grouped by the subsystem or pathway that their identifiers have in BiGG, VMH, KEGG or MetaCyc, so a group may be only a fragment of its pathway.
The model names genes by KEGG entries, such as pge:LG71_23910. These are probably homologs, not this organism's own genes.

reaction | equation | compartment | EC | gene rule | PMID
sedoheptulose 7-phosphate isomerase | Sedoheptulose7-phosphate <-> D-Glycero-D-manno-heptose7-phosphate | cytosol | 5.3.1.28 | pge:LG71_23910 or apac:S7S_04750 | -
D-glycero-D-manno-heptose 7-phosphate kinase | ATP + D-Glycero-D-manno-heptose7-phosphate <-> ADP + H+ + D-Glycero-D-manno-heptose1-7-bisphosphate | cytosol | 2.7.1.167 | yro:CH64_2049 | -
D-Glycero-Beta-D-Manno-Heptose 1,7-Bisphosphate 7-Phosphohydrolase | D-Glycero-D-manno-heptose1-7-bisphosphate + H2O <-> D-Glycero-D-manno-heptose1-phosphate + Phosphate | cytosol | 3.1.3.82 | sfj:SAMEA4384070_3873 | -
D-glycero-D-manno-hepose 1-phosphate adenyltransferase | ATP + D-Glycero-D-manno-heptose1-phosphate -> ADP-D-glycero-D-manno-heptose + PPi | cytosol | 2.7.7.70 | yro:CH64_2049 | -
ADP-D-glycero-D-manno-heptose 6-epimerase | ADP-D-glycero-D-manno-heptose <-> ADP-L-glycero-D-manno-heptose | cytosol | 5.1.3.20 | yru:BD65_1913 | -
D-glycero-alpha-D-manno-heptose 7-phosphate aldose-ketose-isomerase | Sedoheptulose7-phosphate <-> (5R)-5-[(1R)-1-hydroxy-2-(phosphonatooxy)ethyl]-alpha-D-lyxopyranose | cytosol | 5.3.1.28 | pge:LG71_23910 or apac:S7S_04750 | -
Udp-2,3-Diacylglucosamine Pyrophosphatase | UDP-2,3-bis(3-hydroxytetradecanoyl)glucosamine + H2O -> Lipid X + 2 H+ + UMP | cytosol | 3.6.1.54 | smac:SMDB11_0409 | -
Udp-2,3-Bis(3-Hydroxytetradecanoyl)Glucosamine:2,3-Bis-(3-Hydroxytetradecanoyl)-Alpha-D-Glucosaminyl-1-Phosphate 2,3-Bis(3-Hydroxytetradecanoyl)-Glucosaminyltransferase | UDP-2,3-bis(3-hydroxytetradecanoyl)glucosamine + Lipid X <-> Lipid A disaccharide + UDP | cytosol | 2.4.1.182 | sfg:AV650_24440 or bacc:BRDCF_p905 | -
Lipid-A 4'-Kinase | Lipid A disaccharide + ATP <-> Lipid IV(A) + ADP + H+ | cytosol | 2.7.1.130 | net:Neut_2110 or kox:KOX_16030 | -
Cmp-3-Deoxy-D-Manno-Oct-2-Ulosonate:Lipid Iva 3-Deoxy-D-Manno-Oct-2-Ulosonate Transferase | CMP-KDO + Lipid IV(A) <-> KDO-lipid IV(A) + CMP + H+ | cytosol | 2.4.99.12 | smaf:D781_4501 or hor:Hore_18890 or hhl:Halha_2401 | -
Cmp-3-Deoxy-D-Manno-Oct-2-Ulosonate:(Kdo)-Lipid Iva 3-Deoxy-D-Manno-Oct-2-Ulosonate Transferase | KDO-lipid IV(A) + CMP-KDO <-> kdo2-lipid iva + CMP + H+ | cytosol | 2.4.99.13 | smaf:D781_4501 or hor:Hore_18890 or hhl:Halha_2401 | -
LAUROYLACYLTRAN-RXN | kdo2-lipid iva + Dodecanoyl-ACP <-> Lauroyl-KDO2-lipid IV(A) + ACP | cytosol | 2.3.1.-, 2.3.1.241 | slq:M495_09055 or smaf:D781_1795 | -
Endotoxin Synthesis (myristoyl transferase) | kdo2-lipid a + ACP <-> Lauroyl-KDO2-lipid IV(A) + Myristoyl-ACP | cytosol | 2.3.1.- | raq:Rahaq2_2136 or btrh:F543_17070 | -
(3R)-3-Hydroxymyristoyl-[Acyl-Carrier Protein]:Udp-3-O-[(3R)-3-Hydroxymyristoyl]-Alpha-D-Glucosamine N-Acetyltransferase | UDP-2,3-bis(3-hydroxytetradecanoyl)glucosamine + ACP <-> UDP-3-O-(beta-hydroxymyristoyl)-D-glucosamine + HMA | cytosol | 2.3.1.191 | raq:Rahaq2_0936 | -
LpxC deacetylase | H2O + UDP-3-O-(beta-hydroxymyristoyl)-N-acetylglucosamine <-> Acetate + UDP-3-O-(beta-hydroxymyristoyl)-D-glucosamine | cytosol | 3.5.1.108 | efe:EFER_0118 | -
(R)-3-Hydroxytetradecanoly-[Acyl-Carrier-Protein]:Udp-N-Acetyl-Glucosamine 3-O-(3-Hydroxytetradecanoyl)Transferase | UDP-N-acetylglucosamine + H+ + HMA <-> UDP-3-O-(beta-hydroxymyristoyl)-N-acetylglucosamine + ACP | cytosol | 2.3.1.129 | yru:BD65_1183 | -
2-Dehydro-3-deoxy-D-octonate-8-phosphate | H2O + Phosphoenolpyruvate + D-Arabinose5-phosphate -> Phosphate + 3-Deoxy-D-manno-octulosonate8-phosphate | cytosol | 2.5.1.55, 4.1.2.16 | eame:GXP68_09470 | -
3-Deoxy-Manno-Octulosonate-8-Phosphatase | 3-Deoxy-D-manno-octulosonate8-phosphate + H2O -> Phosphate + KDO | cytosol | 3.1.3.45 | era:ERE_05920 or eame:GXP68_18575 | -
CTP:3-deoxy-D-manno-octulosonate cytidylyltransferase | KDO + CTP -> CMP-KDO + PPi + H+ | cytosol | 2.7.7.38 | adp:NCTC12871_01364 or spe:Spro_1719 or lyj:FKV23_08795 | -
D-Glycero-Alpha-D-Manno-Heptose 1,7-Bisphosphate 7-Phosphohydrolase | (5R)-5-[(1R)-1-hydroxy-2-(phosphonatooxy)ethyl]-1-O-phosphonato-alpha-D-lyxopyranose + H2O <-> 1-O-phosphonato-D-glycero-alpha-D-manno-heptopyranose + Phosphate | cytosol | 3.1.3.83 | sfj:SAMEA4384070_3873 | -

Subsystem: Lipopolysaccharide biosynthesis